Pyrimidine catabolism in Bacillus vireti DSM 15602
Subsystem of EMBL GEMs Bacillus vireti DSM 15602, a genome-scale metabolic model of Bacillus vireti DSM 15602. It holds 3 reactions and 2 genes.
The model file names no subsystems; reactions are grouped by the subsystem or pathway that their identifiers have in BiGG, VMH, KEGG or MetaCyc, so a group may be only a fragment of its pathway.

1. Dihydropyrimidinase (5,6-dihydrouracil) (DHPM1), EC 3.5.2.2
   5,6-dihydrouracil + H2O -> H+ + N-Carbamoyl-beta-alanine  (cytosol)

2. B-ureidopropionase (UPPN), EC 3.5.1.6
   2 H+ + H2O + N-Carbamoyl-beta-alanine -> Beta-Alanine + CO2 + Ammonium  (cytosol)
   Genes: WP_024028526.1

3. Dihydrouracil dehydrogenase (NADP) (DURAD), EC 1.3.1.2
   5,6-dihydrouracil + NADP+ <-> H+ + NADPH + Uracil  (cytosol)
   Genes: WP_024028018.1